Pathway: Fatty acid biosynthesis - Rahnella bonaserana
KEGG pathway rbon00061
Organism: Rahnella bonaserana (Prokaryotes > Bacteria > Enterobacteria > Rahnella)
Genes are placed on KEGG's reference pathway by orthology. The organism may not use every step.
Class: Metabolism > Lipid metabolism

[Fatty acid biosynthesis, elongation (module M00083, complete in this genome)]
Step 1: Acetyl-[acyl-carrier protein] + Malonyl-[acyl-carrier protein] => Acetoacetyl-[acp]. Acetyl-[acyl-carrier protein] + Malonyl-[acyl-carrier protein] <=> Acetoacetyl-[acp] + CO2 + Acyl-carrier protein (R04355, EC 2.3.1.179, 2.3.1.41). Catalysed by 3-oxoacyl-[acyl-carrier-protein] synthase I: QNM34_04665, fabB (QNM34_06245); 3-oxoacyl-[acyl-carrier-protein] synthase II: QNM34_04680, QNM34_12630, fabF (QNM34_15155), fabF (QNM34_22200).
Step 2: Acetoacetyl-[acp] <=> (3R)-3-Hydroxybutanoyl-[acyl-carrier protein]. (3R)-3-Hydroxybutanoyl-[acyl-carrier protein] + NADP+ <=> Acetoacetyl-[acp] + NADPH + H+ (R04533, EC 1.1.1.100). Catalysed by 3-oxoacyl-[acyl-carrier protein] reductase: QNM34_04675, QNM34_12615, QNM34_13585, fabG (QNM34_15165), QNM34_20615.
Step 3: (3R)-3-Hydroxybutanoyl-[acyl-carrier protein] <=> But-2-enoyl-[acyl-carrier protein]. (3R)-3-Hydroxybutanoyl-[acyl-carrier protein] <=> But-2-enoyl-[acyl-carrier protein] + H2O (R04428, EC 4.2.1.59). Catalysed by 3-hydroxyacyl-[acyl-carrier protein] dehydratase / trans-2-decenoyl-[acyl-carrier protein] isomerase: fabA (QNM34_07725); 3-hydroxyacyl-[acyl-carrier-protein] dehydratase: fabZ (QNM34_04465).
Step 4: But-2-enoyl-[acyl-carrier protein] <=> Butyryl-[acp]. Butyryl-[acp] + NAD+ <=> But-2-enoyl-[acyl-carrier protein] + NADH + H+ (R04429, EC 1.3.1.9). Catalysed by enoyl-[acyl-carrier protein] reductase / trans-2-enoyl-CoA reductase (NAD+): QNM34_08970.
Step 5: Butyryl-[acp] + Malonyl-[acyl-carrier protein] => 3-Oxohexanoyl-[acp]. Butyryl-[acp] + Malonyl-[acyl-carrier protein] <=> 3-Oxohexanoyl-[acp] + CO2 + Acyl-carrier protein (R04952, EC 2.3.1.179, 2.3.1.41). Catalysed by 3-oxoacyl-[acyl-carrier-protein] synthase I: QNM34_04665, fabB; 3-oxoacyl-[acyl-carrier-protein] synthase II: QNM34_04680, QNM34_12630, fabF.
Step 6: 3-Oxohexanoyl-[acp] <=> (3R)-3-Hydroxyhexanoyl-[acyl-carrier protein]. (3R)-3-Hydroxyhexanoyl-[acyl-carrier protein] + NADP+ <=> 3-Oxohexanoyl-[acp] + NADPH + H+ (R04953, EC 1.1.1.100). Catalysed by 3-oxoacyl-[acyl-carrier protein] reductase: QNM34_04675, QNM34_12615, QNM34_13585, fabG, QNM34_20615.
Step 7: (3R)-3-Hydroxyhexanoyl-[acyl-carrier protein] <=> trans-Hex-2-enoyl-[acp]. (3R)-3-Hydroxyhexanoyl-[acyl-carrier protein] <=> trans-Hex-2-enoyl-[acp] + H2O (R04954, EC 4.2.1.59). Catalysed by 3-hydroxyacyl-[acyl-carrier protein] dehydratase / trans-2-decenoyl-[acyl-carrier protein] isomerase: fabA; 3-hydroxyacyl-[acyl-carrier-protein] dehydratase: fabZ.
Step 8: trans-Hex-2-enoyl-[acp] <=> Hexanoyl-[acp]. Hexanoyl-[acp] + NAD+ <=> trans-Hex-2-enoyl-[acp] + NADH + H+ (R04955, EC 1.3.1.9). Catalysed by enoyl-[acyl-carrier protein] reductase / trans-2-enoyl-CoA reductase (NAD+): QNM34_08970.
Step 9: Hexanoyl-[acp] + Malonyl-[acyl-carrier protein] => 3-Oxooctanoyl-[acp]. Hexanoyl-[acp] + Malonyl-[acyl-carrier protein] <=> 3-Oxooctanoyl-[acp] + CO2 + Acyl-carrier protein (R04957, EC 2.3.1.179, 2.3.1.41). Catalysed by 3-oxoacyl-[acyl-carrier-protein] synthase I: QNM34_04665, fabB; 3-oxoacyl-[acyl-carrier-protein] synthase II: QNM34_04680, QNM34_12630, fabF.
Step 10: 3-Oxooctanoyl-[acp] <=> (3R)-3-Hydroxyoctanoyl-[acyl-carrier protein]. (3R)-3-Hydroxyoctanoyl-[acyl-carrier protein] + NADP+ <=> 3-Oxooctanoyl-[acp] + NADPH + H+ (R04536, EC 1.1.1.100). Catalysed by 3-oxoacyl-[acyl-carrier protein] reductase: QNM34_04675, QNM34_12615, QNM34_13585, fabG, QNM34_20615.
Step 11: (3R)-3-Hydroxyoctanoyl-[acyl-carrier protein] <=> trans-Oct-2-enoyl-[acp]. (3R)-3-Hydroxyoctanoyl-[acyl-carrier protein] <=> trans-Oct-2-enoyl-[acp] + H2O (R04537, EC 4.2.1.59). Catalysed by 3-hydroxyacyl-[acyl-carrier protein] dehydratase / trans-2-decenoyl-[acyl-carrier protein] isomerase: fabA; 3-hydroxyacyl-[acyl-carrier-protein] dehydratase: fabZ.
Step 12: trans-Oct-2-enoyl-[acp] <=> Octanoyl-[acp]. Octanoyl-[acp] + NAD+ <=> trans-Oct-2-enoyl-[acp] + NADH + H+ (R04958, EC 1.3.1.9). Catalysed by enoyl-[acyl-carrier protein] reductase / trans-2-enoyl-CoA reductase (NAD+): QNM34_08970.
Step 13: Octanoyl-[acp] + Malonyl-[acyl-carrier protein] => 3-Oxodecanoyl-[acp]. Octanoyl-[acp] + Malonyl-[acyl-carrier protein] <=> 3-Oxodecanoyl-[acp] + CO2 + Acyl-carrier protein (R04960, EC 2.3.1.179, 2.3.1.41). Catalysed by 3-oxoacyl-[acyl-carrier-protein] synthase I: QNM34_04665, fabB; 3-oxoacyl-[acyl-carrier-protein] synthase II: QNM34_04680, QNM34_12630, fabF.
Step 14: 3-Oxodecanoyl-[acp] <=> (3R)-3-Hydroxydecanoyl-[acyl-carrier protein]. (3R)-3-Hydroxydecanoyl-[acyl-carrier protein] + NADP+ <=> 3-Oxodecanoyl-[acp] + NADPH (R04534, EC 1.1.1.100). Catalysed by 3-oxoacyl-[acyl-carrier protein] reductase: QNM34_04675, QNM34_12615, QNM34_13585, fabG, QNM34_20615.
Step 15: (3R)-3-Hydroxydecanoyl-[acyl-carrier protein] <=> trans-Dec-2-enoyl-[acp]. (3R)-3-Hydroxydecanoyl-[acyl-carrier protein] <=> trans-Dec-2-enoyl-[acp] + H2O (R04535, EC 4.2.1.59). Catalysed by 3-hydroxyacyl-[acyl-carrier protein] dehydratase / trans-2-decenoyl-[acyl-carrier protein] isomerase: fabA; 3-hydroxyacyl-[acyl-carrier-protein] dehydratase: fabZ.
Step 16: trans-Dec-2-enoyl-[acp] <=> Decanoyl-[acp]. Decanoyl-[acp] + NAD+ <=> trans-Dec-2-enoyl-[acp] + NADH + H+ (R04961, EC 1.3.1.9). Catalysed by enoyl-[acyl-carrier protein] reductase / trans-2-enoyl-CoA reductase (NAD+): QNM34_08970.
Step 17: Decanoyl-[acp] + Malonyl-[acyl-carrier protein] => 3-Oxododecanoyl-[acp]. Decanoyl-[acp] + Malonyl-[acyl-carrier protein] <=> 3-Oxododecanoyl-[acp] + CO2 + Acyl-carrier protein (R04963, EC 2.3.1.179, 2.3.1.41). Catalysed by 3-oxoacyl-[acyl-carrier-protein] synthase I: QNM34_04665, fabB; 3-oxoacyl-[acyl-carrier-protein] synthase II: QNM34_04680, QNM34_12630, fabF.
Step 18: 3-Oxododecanoyl-[acp] <=> (3R)-3-Hydroxydodecanoyl-[acyl-carrier protein]. (3R)-3-Hydroxydodecanoyl-[acyl-carrier protein] + NADP+ <=> 3-Oxododecanoyl-[acp] + NADPH + H+ (R04964, EC 1.1.1.100). Catalysed by 3-oxoacyl-[acyl-carrier protein] reductase: QNM34_04675, QNM34_12615, QNM34_13585, fabG, QNM34_20615.
Step 19: (3R)-3-Hydroxydodecanoyl-[acyl-carrier protein] <=> trans-Dodec-2-enoyl-[acp]. (3R)-3-Hydroxydodecanoyl-[acyl-carrier protein] <=> trans-Dodec-2-enoyl-[acp] + H2O (R04965, EC 4.2.1.59). Catalysed by 3-hydroxyacyl-[acyl-carrier protein] dehydratase / trans-2-decenoyl-[acyl-carrier protein] isomerase: fabA; 3-hydroxyacyl-[acyl-carrier-protein] dehydratase: fabZ.
Step 20: trans-Dodec-2-enoyl-[acp] <=> Dodecanoyl-[acyl-carrier protein]. Dodecanoyl-[acyl-carrier protein] + NAD+ <=> trans-Dodec-2-enoyl-[acp] + NADH + H+ (R04724, EC 1.3.1.9). Catalysed by enoyl-[acyl-carrier protein] reductase / trans-2-enoyl-CoA reductase (NAD+): QNM34_08970.
Step 21: Dodecanoyl-[acyl-carrier protein] + Malonyl-[acyl-carrier protein] => 3-Oxotetradecanoyl-[acp]. Dodecanoyl-[acyl-carrier protein] + Malonyl-[acyl-carrier protein] <=> 3-Oxotetradecanoyl-[acp] + CO2 + Acyl-carrier protein (R04726, EC 2.3.1.179, 2.3.1.41). Catalysed by 3-oxoacyl-[acyl-carrier-protein] synthase I: QNM34_04665, fabB; 3-oxoacyl-[acyl-carrier-protein] synthase II: QNM34_04680, QNM34_12630, fabF.
Step 22: 3-Oxotetradecanoyl-[acp] <=> (3R)-3-Hydroxytetradecanoyl-[acyl-carrier protein]. (3R)-3-Hydroxytetradecanoyl-[acyl-carrier protein] + NADP+ <=> 3-Oxotetradecanoyl-[acp] + NADPH + H+ (R04566, EC 1.1.1.100). Catalysed by 3-oxoacyl-[acyl-carrier protein] reductase: QNM34_04675, QNM34_12615, QNM34_13585, fabG, QNM34_20615.
Step 23: (3R)-3-Hydroxytetradecanoyl-[acyl-carrier protein] <=> trans-Tetradec-2-enoyl-[acp]. (3R)-3-Hydroxytetradecanoyl-[acyl-carrier protein] <=> trans-Tetradec-2-enoyl-[acp] + H2O (R04568, EC 4.2.1.59). Catalysed by 3-hydroxyacyl-[acyl-carrier protein] dehydratase / trans-2-decenoyl-[acyl-carrier protein] isomerase: fabA; 3-hydroxyacyl-[acyl-carrier-protein] dehydratase: fabZ.
Step 24: trans-Tetradec-2-enoyl-[acp] <=> Tetradecanoyl-[acp]. Tetradecanoyl-[acp] + NAD+ <=> trans-Tetradec-2-enoyl-[acp] + NADH + H+ (R04966, EC 1.3.1.9). Catalysed by enoyl-[acyl-carrier protein] reductase / trans-2-enoyl-CoA reductase (NAD+): QNM34_08970.
Step 25: Tetradecanoyl-[acp] + Malonyl-[acyl-carrier protein] => 3-Oxohexadecanoyl-[acp]. Tetradecanoyl-[acp] + Malonyl-[acyl-carrier protein] <=> 3-Oxohexadecanoyl-[acp] + CO2 + Acyl-carrier protein (R04968, EC 2.3.1.179, 2.3.1.41). Catalysed by 3-oxoacyl-[acyl-carrier-protein] synthase I: QNM34_04665, fabB; 3-oxoacyl-[acyl-carrier-protein] synthase II: QNM34_04680, QNM34_12630, fabF.
Step 26: 3-Oxohexadecanoyl-[acp] <=> (3R)-3-Hydroxypalmitoyl-[acyl-carrier protein]. (3R)-3-Hydroxypalmitoyl-[acyl-carrier protein] + NADP+ <=> 3-Oxohexadecanoyl-[acp] + NADPH + H+ (R04543, EC 1.1.1.100). Catalysed by 3-oxoacyl-[acyl-carrier protein] reductase: QNM34_04675, QNM34_12615, QNM34_13585, fabG, QNM34_20615.
Step 27: (3R)-3-Hydroxypalmitoyl-[acyl-carrier protein] <=> trans-Hexadec-2-enoyl-[acp]. (3R)-3-Hydroxypalmitoyl-[acyl-carrier protein] <=> trans-Hexadec-2-enoyl-[acp] + H2O (R04544, EC 4.2.1.59). Catalysed by 3-hydroxyacyl-[acyl-carrier protein] dehydratase / trans-2-decenoyl-[acyl-carrier protein] isomerase: fabA; 3-hydroxyacyl-[acyl-carrier-protein] dehydratase: fabZ.
Step 28: trans-Hexadec-2-enoyl-[acp] <=> Hexadecanoyl-[acp]. Hexadecanoyl-[acp] + NAD+ <=> trans-Hexadec-2-enoyl-[acp] + NADH + H+ (R04969, EC 1.3.1.9). Catalysed by enoyl-[acyl-carrier protein] reductase / trans-2-enoyl-CoA reductase (NAD+): QNM34_08970.

[Fatty acid biosynthesis, initiation (module M00082, complete in this genome)]
Step 1: Acetyl-CoA <=> Malonyl-CoA. ATP + Acetyl-CoA + HCO3- <=> ADP + Orthophosphate + Malonyl-CoA (R00742, EC 6.4.1.2). Catalysed by acetyl-CoA carboxylase, biotin carboxylase subunit: accC (QNM34_20430); acetyl-CoA carboxylase carboxyl transferase subunit alpha: accA (QNM34_04490); acetyl-CoA carboxylase carboxyl transferase subunit beta: accD (QNM34_06310); acetyl-CoA carboxylase biotin carboxyl carrier protein: accB (QNM34_20425).
Step 2: Malonyl-CoA => Malonyl-[acyl-carrier protein]. Malonyl-CoA + Acyl-carrier protein <=> CoA + Malonyl-[acyl-carrier protein] (R01626, EC 2.3.1.39). Catalysed by [acyl-carrier-protein] S-malonyltransferase: fabD (QNM34_15170).
Step 3: From the substrate of step 1: Acetyl-CoA => Acetyl-[acyl-carrier protein]. Reaction R01624. No gene is listed for this step.
Step 4: Acetyl-[acyl-carrier protein] + Malonyl-[acyl-carrier protein] => Acetoacetyl-[acp]. Reaction R04355 (QNM34_04665, fabB, QNM34_04680, QNM34_12630, fabF), as in step 1 of module M00083.
* Alternative to steps 3-4: Acetyl-CoA + Malonyl-[acyl-carrier protein] => Acetoacetyl-[acp]. Acetyl-CoA + Malonyl-[acyl-carrier protein] <=> Acetoacetyl-[acp] + CoA + CO2 (R10707, EC 2.3.1.180). Catalysed by 3-oxoacyl-[acyl-carrier-protein] synthase III: QNM34_15175.

[Further reactions]
* Hexadecanoic acid => Palmitoyl-CoA. ATP + Hexadecanoic acid + CoA <=> AMP + Palmitoyl-CoA + Diphosphate (R01280, EC 6.2.1.3). Catalysed by long-chain-fatty-acid---CoA ligase: QNM34_19025.
* Acyl-[acyl-carrier protein] + Malonyl-[acyl-carrier protein] => 3-Oxoacyl-[acyl-carrier protein]. Acyl-[acyl-carrier protein] + Malonyl-[acyl-carrier protein] <=> 3-Oxoacyl-[acyl-carrier protein] + CO2 + Acyl-carrier protein (R02768, EC 2.3.1.179, 2.3.1.41). Catalysed by 3-oxoacyl-[acyl-carrier-protein] synthase I: QNM34_04665, fabB; 3-oxoacyl-[acyl-carrier-protein] synthase II: QNM34_04680, QNM34_12630, fabF.
* 3-Oxoacyl-[acyl-carrier protein] <=> (3R)-3-Hydroxyacyl-[acyl-carrier protein]. (3R)-3-Hydroxyacyl-[acyl-carrier protein] + NADP+ <=> 3-Oxoacyl-[acyl-carrier protein] + NADPH + H+ (R02767, EC 1.1.1.100). Catalysed by 3-oxoacyl-[acyl-carrier protein] reductase: QNM34_04675, QNM34_12615, QNM34_13585, fabG, QNM34_20615.
* (3R)-3-Hydroxyacyl-[acyl-carrier protein] <=> trans-2,3-Dehydroacyl-[acyl-carrier protein]. (3R)-3-Hydroxyacyl-[acyl-carrier protein] <=> trans-2,3-Dehydroacyl-[acyl-carrier protein] + H2O (R10208, EC 4.2.1.59). Catalysed by 3-hydroxyacyl-[acyl-carrier protein] dehydratase / trans-2-decenoyl-[acyl-carrier protein] isomerase: fabA; 3-hydroxyacyl-[acyl-carrier-protein] dehydratase: fabZ.
* trans-2,3-Dehydroacyl-[acyl-carrier protein] <=> Acyl-[acyl-carrier protein]. Acyl-[acyl-carrier protein] + NAD+ <=> trans-2,3-Dehydroacyl-[acyl-carrier protein] + NADH + H+ (R01403, EC 1.3.1.9). Catalysed by enoyl-[acyl-carrier protein] reductase / trans-2-enoyl-CoA reductase (NAD+): QNM34_08970.
* Hexadecanoyl-[acp] + Malonyl-[acyl-carrier protein] => 3-Oxostearoyl-[acp]. Hexadecanoyl-[acp] + Malonyl-[acyl-carrier protein] <=> 3-Oxostearoyl-[acp] + Acyl-carrier protein + CO2 (R07762, EC 2.3.1.179, 2.3.1.41). Catalysed by 3-oxoacyl-[acyl-carrier-protein] synthase I: QNM34_04665, fabB; 3-oxoacyl-[acyl-carrier-protein] synthase II: QNM34_04680, QNM34_12630, fabF.
* 3-Oxostearoyl-[acp] <=> (3R)-3-Hydroxyoctadecanoyl-[acyl-carrier protein]. 3-Oxostearoyl-[acp] + NADPH + H+ <=> (3R)-3-Hydroxyoctadecanoyl-[acyl-carrier protein] + NADP+ (R07763, EC 1.1.1.100). Catalysed by 3-oxoacyl-[acyl-carrier protein] reductase: QNM34_04675, QNM34_12615, QNM34_13585, fabG, QNM34_20615.
* (3R)-3-Hydroxyoctadecanoyl-[acyl-carrier protein] <=> (2E)-Octadecenoyl-[acp]. (3R)-3-Hydroxyoctadecanoyl-[acyl-carrier protein] <=> (2E)-Octadecenoyl-[acp] + H2O (R07764, EC 2.3.1.-, 4.2.1.-). Catalysed by 3-hydroxyacyl-[acyl-carrier-protein] dehydratase: fabZ.
* trans-Dec-2-enoyl-[acp] <=> cis-Dec-3-enoyl-[acp] (R07639, EC 5.3.3.14). Catalysed by 3-hydroxyacyl-[acyl-carrier protein] dehydratase / trans-2-decenoyl-[acyl-carrier protein] isomerase: fabA.
* Long-chain fatty acid => Long-chain acyl-CoA. ATP + Long-chain fatty acid + CoA <=> AMP + Diphosphate + Long-chain acyl-CoA (R00390, EC 6.2.1.3). Catalysed by long-chain-fatty-acid---CoA ligase: QNM34_19025.

[Other genes on the map]
* QNM34_04615: phosphopantetheine-binding protein [K02078]
* QNM34_04620: acyl carrier protein [K02078]
* QNM34_12620: acyl carrier protein [K02078]
* acpP (QNM34_15160): acyl carrier protein [K02078]

[Modules complete in this genome]
* beta-Oxidation, acyl-CoA synthesis (M00086)
* Fatty acid biosynthesis, initiation (M00082)
* Fatty acid biosynthesis, elongation (M00083)
